Pathway: Glutathione metabolism - Streptomyces lavendulae subsp. lavendulae
KEGG pathway slx00480
Organism: Streptomyces lavendulae subsp. lavendulae (Prokaryotes > Bacteria > Actinomycetota > Streptomyces)
Projected from a reference pathway through KEGG orthologs, so not all of it need apply to this organism.
Class: Metabolism > Metabolism of other amino acids

Reactions
L-Glutamate => gamma-L-Glutamyl-L-cysteine. ATP + L-Glutamate + L-Cysteine <=> ADP + Orthophosphate + gamma-L-Glutamyl-L-cysteine (R00894, EC 6.3.2.2). Catalysed by glutamate---cysteine ligase: gshA (SLAV_06105); glutamate---cysteine ligase / carboxylate-amine ligase: ybdK1 (SLAV_01965), ybdK2 (SLAV_05095), ybdK4 (SLAV_25135).
5-Oxoproline => L-Glutamate. ATP + 5-Oxoproline + 2 H2O <=> ADP + Orthophosphate + L-Glutamate (R00251, EC 3.5.2.9). Catalysed by 5-oxoprolinase (ATP-hydrolysing) subunit A: SLAV_30695.
Glutathione => Glutathione disulfide. Hydrogen peroxide + 2 Glutathione <=> Glutathione disulfide + 2 H2O (R00274, EC 1.11.1.9). Catalysed by glutathione peroxidase: gpx2 (SLAV_08805).
Glutathione => Cys-Gly + L-Glutamate. Glutathione + H2O <=> Cys-Gly + L-Glutamate (R00494, EC 3.4.19.13). Catalysed by gamma-glutamyltranspeptidase / glutathione hydrolase: ggt (SLAV_08530).
Cys-Gly => Glycine + L-Cysteine. Cys-Gly + H2O <=> L-Cysteine + Glycine (R00899, EC 3.4.11.1, 3.4.11.2). Catalysed by leucyl aminopeptidase: pepA (SLAV_26310); aminopeptidase N: pepN6 (SLAV_24330), pepN7 (SLAV_24375), pepN8 (SLAV_27490).
Glutathione + L-Amino acid => (5-L-Glutamyl)-L-amino acid + Cys-Gly. Glutathione + L-Amino acid <=> Cys-Gly + (5-L-Glutamyl)-L-amino acid (R01262, EC 2.3.2.2). Catalysed by gamma-glutamyltranspeptidase / glutathione hydrolase: ggt.
R-S-Glutathione => R-S-Cysteinylglycine + L-Glutamate. R-S-Glutathione + H2O <=> R-S-Cysteinylglycine + L-Glutamate (R03916, EC 2.3.2.2). Catalysed by gamma-glutamyltranspeptidase / glutathione hydrolase: ggt.
R-S-Cysteinylglycine => S-Substituted L-cysteine + Glycine. R-S-Cysteinylglycine + H2O <=> S-Substituted L-cysteine + Glycine (R04951, EC 3.4.11.1, 3.4.11.2). Catalysed by leucyl aminopeptidase: pepA; aminopeptidase N: pepN6, pepN7, pepN8.
NADP+ => NADPH. Isocitrate + NADP+ <=> 2-Oxoglutarate + CO2 + NADPH + H+ (R00267, EC 1.1.1.42). Catalysed by isocitrate dehydrogenase: icd (SLAV_07110).
NADP+ => NADPH. 6-Phospho-D-gluconate + NADP+ <=> D-Ribulose 5-phosphate + CO2 + NADPH + H+ (R01528, EC 1.1.1.44). Catalysed by 6-phosphogluconate dehydrogenase: gnd (SLAV_19235).
NADP+ => NADPH. beta-D-Glucose 6-phosphate + NADP+ <=> D-Glucono-1,5-lactone 6-phosphate + NADPH + H+ (R02736, EC 1.1.1.363, 1.1.1.49). Catalysed by glucose-6-phosphate 1-dehydrogenase: zwf (SLAV_27880).
Putrescine => Spermidine. S-Adenosylmethioninamine + Putrescine <=> 5'-Methylthioadenosine + Spermidine (R01920, EC 2.5.1.16). Catalysed by spermidine synthase: speE (SLAV_20305).
Cadaverine => Aminopropylcadaverine. S-Adenosylmethioninamine + Cadaverine <=> 5'-Methylthioadenosine + Aminopropylcadaverine (R08359, EC 2.5.1.16). Catalysed by spermidine synthase: speE.

Compounds on the reference map, across all species
NADPH; NADP+; Acetyl-CoA; L-Glutamate; Glycine; Glutathione; Ascorbate; L-Ornithine; L-Cysteine; Glutathione disulfide; Putrescine; L-Amino acid; Spermidine; gamma-L-Glutamyl-L-cysteine; Spermine; RX; Cys-Gly; Cadaverine; 5-Oxoproline; Trypanothione; R-S-Glutathione; Trypanothione disulfide; Bis-gamma-glutamylcystine; (5-L-Glutamyl)-L-amino acid; Dehydroascorbate; S-Substituted L-cysteine; S-Substituted N-acetyl-L-cysteine; R-S-Cysteinylglycine; Glutathionylspermidine; Glutathionylspermine; Bis(glutathionyl)spermine; Bis(glutathionyl)spermine disulfide; Aminopropylcadaverine; Glutathionylaminopropylcadaverine; Homotrypanothione; Homotrypanothione disulfide; Tryparedoxin; Tryparedoxin disulfide

Related pathways
Arginine biosynthesis; Alanine, aspartate and glutamate metabolism; Cysteine and methionine metabolism; Taurine and hypotaurine metabolism; Cyanoamino acid metabolism
